Pathway: Nucleotide excision repair - Chiloscyllium plagiosum (whitespotted bambooshark)
KEGG pathway cpla03420
Organism: Chiloscyllium plagiosum (whitespotted bambooshark) (Eukaryotes > Animals > other Vertebrates > Cartilaginous fishes)
Genes are placed on KEGG's reference pathway by orthology. The organism may not use every step.
Class: Genetic Information Processing > Replication and repair

Genes:
- cdk7 (122558254): cyclin-dependent kinase 7 isoform X1 [K02202; EC 2.7.11.22, 2.7.11.23]
- pole (122562599): DNA polymerase epsilon catalytic subunit A [K02324; EC 2.7.7.7]
- pole2 (122553503): DNA polymerase epsilon subunit 2 [K02325; EC 2.7.7.7]
- pole3 (122564739): DNA polymerase epsilon subunit 3 [K02326; EC 2.7.7.7]
- pold1 (122542199): DNA polymerase delta catalytic subunit [K02327; EC 2.7.7.7]
- pold2 (122543102): DNA polymerase delta subunit 2 [K02328]
- polr2a (122548219): DNA-directed RNA polymerase II subunit RPB1 isoform X1 [K03006; EC 2.7.7.6]
- polr2l (122542128): DNA-directed RNA polymerases I, II, and III subunit RPABC5 [K03007]
- polr2j (122547561): DNA-directed RNA polymerase II subunit RPB11-a [K03008]
- polr2k (122549147): DNA-directed RNA polymerases I, II, and III subunit RPABC4 [K03009]
- 122557520: DNA-directed RNA polymerases I, II, and III subunit RPABC4-like [K03009]
- polr2b (122539431): DNA-directed RNA polymerase II subunit RPB2 isoform X1 [K03010; EC 2.7.7.6]
- polr2c (122558624): DNA-directed RNA polymerase II subunit RPB3 [K03011]
- polr2d (122555721): DNA-directed RNA polymerase II subunit RPB4 [K03012]
- 122565352: DNA-directed RNA polymerases I, II, and III subunit RPABC1 [K03013]
- polr2f (122542109): DNA-directed RNA polymerases I, II, and III subunit RPABC2 isoform X1 [K03014]
- polr2g (122543820): DNA-directed RNA polymerase II subunit RPB7 [K03015]
- polr2h (122555954): DNA-directed RNA polymerases I, II, and III subunit RPABC3 isoform X1 [K03016]
- polr2i (122542803): DNA-directed RNA polymerase II subunit RPB9 isoform X1 [K03017]
- gtf2h1 (122557899): general transcription factor IIH subunit 1 [K03141]
- gtf2h2 (122558931): general transcription factor IIH subunit 2 isoform X1 [K03142]
- gtf2h3 (122551017): general transcription factor IIH subunit 3 isoform X1 [K03143]
- pold3 (122550977): DNA polymerase delta subunit 3 isoform X1 [K03504]
- pold4 (122546911): DNA polymerase delta subunit 4 [K03505]
- pole4 (122565283): DNA polymerase epsilon subunit 4 isoform X1 [K03506; EC 2.7.7.7]
- rbx1 (122542300): E3 ubiquitin-protein ligase RBX1 [K03868; EC 2.3.2.32]
- pcna (122543049): proliferating cell nuclear antigen [K04802]
- ccnh (122559295): cyclin-H isoform X1 [K06634]
- rpa1 (122563922): replication protein A 70 kDa DNA-binding subunit [K07466]
- ercc8 (122549484): DNA excision repair protein ERCC-8 isoform X1 [K10570]
- 122554895: cullin-4A-like isoform X1 [K10609]
- cul4b (122557283): cullin-4B isoform X1 [K10609]
- 122545262: DNA damage-binding protein 1-like [K10610]
- ddb1 (122557892): DNA damage-binding protein 1 isoform X1 [K10610]
- rpa3 (122549812): replication protein A 14 kDa subunit [K10740]
- rfc1 (122551253): replication factor C subunit 1 isoform X1 [K10754]
- rfc4 (122556234): replication factor C subunit 4 isoform X1 [K10755]
- rfc2 (122564159): replication factor C subunit 2 isoform X1 [K10755]
- rfc3 (122550799): replication factor C subunit 3 isoform X1 [K10756]
- rfc5 (122562741): replication factor C subunit 5 isoform X1 [K10756]
- xpc (122558784): DNA repair protein complementing XP-C cells isoform X1 [K10838]
- 122552369: UV excision repair protein RAD23 homolog A-like [K10839]
- 122565130: UV excision repair protein RAD23 homolog B-like isoform X1 [K10839]
- cetn4 (122539335): caltractin [K10840]
- 122557197: caltractin-like [K10840]
- ercc6 (122541821): DNA excision repair protein ERCC-6 isoform X1 [K10841]
- mnat1 (122553465): CDK-activating kinase assembly factor MAT1 [K10842]
- ercc3 (122551844): general transcription and DNA repair factor IIH helicase subunit XPB [K10843; EC 5.6.2.4]
- ercc2 (122544744): general transcription and DNA repair factor IIH helicase subunit XPD isoform X1 [K10844; EC 5.6.2.3]
- gtf2h5 (122552934): general transcription factor IIH subunit 5 [K10845]
- xpa (122564431): DNA repair protein complementing XP-A cells [K10847]
- ercc4 (122560887): DNA repair endonuclease XPF isoform X1 [K10848; EC 3.1.-.-]
- polr2m (122540850): DNA-directed RNA polymerase II subunit GRINL1A [K21987]
- uvssa (122559041): UV-stimulated scaffold protein A isoform X1 [K23720]
